Sphingolipid metabolism in Bordetella flabilis
Subsystem of 463014.3 (emmamglass/ProbioticsAndWomensHealth), a genome-scale metabolic model of Bordetella flabilis. It holds 3 reactions and 9 genes.
The model file names no subsystems; reactions are grouped by the subsystem or pathway that their identifiers have in BiGG, VMH, KEGG or MetaCyc, so a group may be only a fragment of its pathway.
Gene identifiers with a prefix, such as mhos:CXR34_01585, appear to be sequence matches in KEGG and can belong to other species.

1. Sulfatide sulfohydrolase, EC 3.1.6.1, 3.1.6.8
   Sulfatide + H2O <=> Cerebroside + Sulfate + H+  (cytosol)
   Genes: mhos:CXR34_01585 or pvo:PVOR_03948 or vir:X953_15095 or gps:C427_1118 or roo:G5S37_12155 or sbu:SpiBuddy_0360

2. Acylneuraminyl hydrolase, EC 3.2.1.18
   Cerebroside + 5-acetamido-3,5-dideoxy-D-glycero-beta-D-galacto-non-2-ulopyranosonate <=> GM4 + H2O  (cytosol)
   Genes: bhud:A6A11_05640 or grw:FTO74_06220

3. N-Acylsphingosine amidohydrolase, EC 3.5.1.23
   Ceramide + H2O <=> Sphingoid + Fatty acid  (cytosol)
   Genes: nfr:ERS450000_03561